Apoptosis - multiple species - Chlorocebus sabaeus (green monkey)
KEGG pathway csab04215
Organism: Chlorocebus sabaeus (green monkey) (Eukaryotes > Animals > Mammals > Primates)
The steps and any description are KEGG's general ones. This genome's genes are matched to them by orthology.
Class: Cellular Processes > Cell growth and death

Apoptosis is an evolutionarily conserved process used by multicellular organisms to developmentally regulate cell number or to eliminate cells that are potentially detrimental to the organism. The major players are caspases, caspase inhibitors, members of the Bcl-2 family of pro- and anti-apoptotic proteins and adaptors of the Ced-4/APAF-1 type. Mammals, by comparison with Caenorhabditis and Drosophila, exhibit highly complex extrinsic and intrinsic pathways for apoptosis induction. However, recent analyses of whole genome sequences from cnidarians (e.g. Hydra) suggest that the caspase and Bcl-2 families were already highly complex in cnidarians and that Caenorhabditis and Drosophila lost many of the genes involved in apoptosis.

Interactions and regulation (reference wiring, genes placed by orthology)
* Key: -> activation, -| inhibition, => induced expression, =| repressed expression, --- binding, -+- dissociation, ..> indirect effect, -/- lost interaction, ... state change.
* TNFRSF1A -> FADD
* FADD -> CASP8
* CASP8 -> CASP7
* BID/BCL2L11/BBC3 -| BCL2/BCL2L1
* BCL2/BCL2L1 -| BAX; BAK1
* DIABLO -| BIRC3 group (BIRC3, BIRC2, XIAP, BIRC5)
* BIRC3 group -| CASP9; CASP7; CASP3
* CASP9 -> CASP7; CASP3
* HTRA2 -| BIRC3 group
* SEPTIN4 -| BIRC3 group
* 103219556 [CYC] group (103219556 [CYC], 103224843 [CYC], 103225665 [CYC], 103228018 [CYC], 103239827 [CYC], 103240990 [CYC], 103244190 [CYC]) -> APAF1
* APAF1 -> CASP9
* MAPK8/MAPK10/MAPK9 -> APAF1 (indirect effect)
* BIRC7 -| CASP7
* NGFR -> FADD
* BCL2L1 -| BAK1

Genes
* APAF1 (103238923): apoptotic peptidase activating factor 1 [K02084]
* BAX (103235004): BCL2 associated X, apoptosis regulator [K02159]
* BCL2 (103244166): BCL2, apoptosis regulator [K02161]
* CASP3 (103236614): caspase 3 [K02187; EC 3.4.22.56]
* FADD (103245758): Fas associated via death domain [K02373]
* BOK (103218244): Bcl-2-related ovarian killer protein [K02561]
* NGFR (103243642): nerve growth factor receptor [K02583]
* TNFRSF1A (103218446): TNF receptor superfamily member 1A [K03158]
* CASP7 (103216537): caspase 7 [K04397; EC 3.4.22.60]
* CASP8 (103217637): caspase 8 [K04398; EC 3.4.22.61]
* CASP9 (103225550): caspase 9 [K04399; EC 3.4.22.62]
* MAPK8 (103215844): mitogen-activated protein kinase 8 [K04440; EC 2.7.11.24]
* MAPK10 (103235918): mitogen-activated protein kinase 10 [K04440; EC 2.7.11.24]
* MAPK9 (103245120): mitogen-activated protein kinase 9 [K04440; EC 2.7.11.24]
* BCL2L1 (103248011): BCL2 like 1 [K04570]
* XIAP (103247375): X-linked inhibitor of apoptosis [K04725; EC 2.3.2.27]
* BID (103222876): BH3 interacting domain death agonist [K04726]
* BECN2 (103230857): beclin-2 [K08334]
* BECN1 (103243387): beclin 1 [K08334]
* HTRA2 (103220019): HtrA serine peptidase 2 [K08669; EC 3.4.21.108]
* BIRC5 (103243654): baculoviral IAP repeat containing 5 [K08731]
* 103219556: cytochrome c-like [K08738]
* 103224843: cytochrome c-like [K08738]
* 103225665: cytochrome c-like [K08738]
* 103228018: cytochrome c-like [K08738]
* 103239827: cytochrome c [K08738]
* 103240990: cytochrome c-like [K08738]
* 103244190: cytochrome c-like [K08738]
* BBC3 (103234932): BCL2 binding component 3 [K10132]
* DIABLO (103239302): diablo IAP-binding mitochondrial protein [K10522]
* BIRC6 (103220526): baculoviral IAP repeat containing 6 [K10586; EC 2.3.2.23]
* BAK1 (103221651): BCL2 antagonist/killer 1 [K14021]
* BIRC3 (103248332): baculoviral IAP repeat containing 3 [K16060]
* BIRC2 (103248333): baculoviral IAP repeat containing 2 [K16060]
* BIRC7 (103242845): baculoviral IAP repeat containing 7 [K16061]
* BCL2L11 (103241244): BCL2 like 11 [K16341]
* SEPTIN4 (103242841): septin 4 [K16943]
